Beta-ketoadipate pathway in Psychrobacter piechaudii

Class: Aromatic compound metabolism. Proteins placed by automatic annotation (unreviewed entries).

Sub-pathway: 5-oxo-4,5-dihydro-2-furylacetate from catechol
Step 1 of 3: catechol 1,2-dioxygenase (EC 1.13.11.1). Genes: catA2 (A1232T_02207, A0A1R4GXS5)
  catechol + O2 = cis,cis-muconate + 2 H(+) [RHEA:23852]
Step 3 of 3: muconolactone Delta-isomerase (EC 5.3.3.4). Genes: catC (A1232T_02208, A0A1R4GXR7)
  (S)-muconolactone = (4,5-dihydro-5-oxofuran-2-yl)-acetate [RHEA:12348]
